16bestgem Saccharina japonica: PWY-8346
Organism: Saccharina japonica
3 reactions and 8 genes.

1. 4-Aminobutanoate:2-oxoglutarate aminotransferase (GABATRANSAM-RXN)
   4-aminobutanoate + 2-oxoglutarate <=> L-glutamate + succinate semialdehyde  (cytosol)
   Genes: SJ07892

2. Succinate-semialdehyde:NAD+ oxidoreductase (SUCCINATE-SEMIALDEHYDE-DEHYDROGENASE-RXN)
   succinate semialdehyde + H2O + NAD+ => succinate + NADH + 2 H+  (cytosol)
   Genes: SJ05897

3. L-glutamate:ferredoxin oxidoreductase (transaminating) (GLUTAMATE-SYNTHASE-FERREDOXIN-RXN)
   2-oxoglutarate + L-glutamine + 2 a reduced ferredoxin [iron-sulfur] cluster + 2 H+ => 2 L-glutamate + 2 an oxidized ferredoxin [iron-sulfur] cluster  (cytosol)
   Genes: (SJ04921) or (SJ20190) or (SJ04922 and SJ04921) or (SJ04922) or (SJ10813 and SJ10812) or (SJ12700)

Genes: SJ07892, SJ04921, SJ20190, SJ04922, SJ10813, SJ10812, SJ12700, SJ05897